Organism: Ceratophyllum demersum
Source: MapMan bin assignment (PLAZA 5.0)

Genes assigned to this bin (6):
CDE05G1259, CDE11G1020, CDE02G0147, CDE05G3238, CDE05G3626, CDE05G2449

MapMan bin: Cytoskeleton organisation > microfilament network > myosin microfilament-based motor protein activities > myosin adaptor protein (MadB)
Identifier: 20.2.4.5
Parent bin: Cytoskeleton organisation > microfilament network > myosin microfilament-based motor protein activities
